# ABC transporters - Folsomia candida
KEGG pathway fcd02010
Organism: Folsomia candida (Eukaryotes > Animals > other Arthropods > Springtails)
Projected from a reference pathway through KEGG orthologs, so not all of it need apply to this organism.
Class: Environmental Information Processing > Membrane transport

Genes
110847107: ATP-binding cassette, subfamily A (ABC1), member 1 [K05641]
110846911: ATP-binding cassette sub-family A member 3-like [K05643]
110847607: ATP-binding cassette sub-family A member 3-like [K05643]
110856530: ATP-binding cassette sub-family A member 3-like [K05643]
110843525: ATP-binding cassette, subfamily A (ABC1), member 5 [K05648]
110851764: ATP-binding cassette, subfamily B (MDR/TAP), member 8 [K05655]
110842756: ATP-binding cassette sub-family B member 10, mitochondrial-like [K05657]
110845771: multidrug resistance protein 1A-like [K05658; EC 7.6.2.2]
110847835: multidrug resistance protein 1-like [K05658; EC 7.6.2.2]
110852768: multidrug resistance protein 1-like [K05658; EC 7.6.2.2]
110855932: multidrug resistance protein 1A-like [K05658; EC 7.6.2.2]
110853778: ATP-binding cassette, subfamily B (MDR/TAP), member 7 [K05662]
110841707: multidrug resistance-associated protein 1-like [K05665; EC 7.6.2.3]
110843680: multidrug resistance-associated protein 1-like [K05665; EC 7.6.2.3]
110847980: multidrug resistance-associated protein 1-like [K05665; EC 7.6.2.3]
110856428: multidrug resistance-associated protein 1-like [K05665; EC 7.6.2.3]
110857473: multidrug resistance-associated protein 1-like [K05665; EC 7.6.2.3]
110858665: multidrug resistance-associated protein 1-like [K05665; EC 7.6.2.3]
110860062: canalicular multispecific organic anion transporter 2-like [K05665; EC 7.6.2.3]
110860091: multidrug resistance-associated protein 1-like [K05665; EC 7.6.2.3]
110861251: multidrug resistance-associated protein 1-like [K05665; EC 7.6.2.3]
110861391: multidrug resistance-associated protein 1-like [K05665; EC 7.6.2.3]
110862743: multidrug resistance-associated protein 1-like [K05665; EC 7.6.2.3]
110848790: ATP-binding cassette, subfamily C (CFTR/MRP), member 5 [K05668]
110843457: multidrug resistance-associated protein 4-like [K05673]
110844610: multidrug resistance-associated protein 4-like isoform X1 [K05673]
110844828: multidrug resistance-associated protein 4-like [K05673]
110842955: ATP-binding cassette, subfamily C (CFTR/MRP), member 10 [K05674]
110863306: ATP-binding cassette sub-family D member 2-like isoform X1 [K05676; EC 7.6.2.4]
Pmp70 (110853281): ATP-binding cassette sub-family D member 3-like [K05677; EC 7.6.2.4]
110851283: ATP-binding cassette sub-family D member 4-like isoform X1 [K05678; EC 7.6.2.8]
110845483: ABC transporter G family member 11-like [K05681]
E23 (110847274): ABC transporter G family member 21-like isoform X1 [K05681]
110861478: ATP-binding cassette, subfamily G (WHITE), member 5 (sterolin 1) [K05683]
110851683: ATP-binding cassette, subfamily G (WHITE), member 8 (sterolin 2) [K05684]
